Prubens (Penicillium-GEMs): superpathway of histidine, purine, and pyrimidine biosynthesis
Organism: Penicillium rubens
8 reactions and 10 genes.
The model file names no subsystems; reactions are grouped by the subsystem or pathway that their identifiers have in BiGG, VMH, KEGG or MetaCyc, so a group may be only a fragment of its pathway.

reaction | equation | compartment | EC | gene rule | PMID
no name ENZRXN66-5784 | ATP + D-ribose 5-phosphate <-> 5-phospho-alpha-D-ribose 1-diphosphate + H+ + AMP | CCO-CYTOSOL | - | PCH_Pc22g06970 or N7525_002577 or N7525_005539 | -
no name ENZRXN3O-1475 | orotate + 5-phospho-alpha-D-ribose 1-diphosphate -> orotidine 5'-phosphate + diphosphate | CCO-CYTOSOL | - | N7525_009991 | -
no name ENZRXN3O-1101 | orotidine 5'-phosphate + H+ -> UMP + CO2 | CCO-CYTOSOL | - | pyrG | -
no name ENZRXN-18493 | UMP + ATP -> ADP + UDP | CCO-CYTOSOL | - | ura6 | -
no name ENZRXN66-2249 | ATP + UDP -> ADP + UTP | CCO-CYTOSOL | - | N7525_008120 | -
no name ENZRXN66-367 | ATP + H2O + L-glutamine + UTP -> ADP + phosphate + 2 H+ + L-glutamate + CTP | CCO-CYTOSOL | - | PCH_Pc13g07130 or N7525_009621 | -
no name ENZRXN66-580 | carbamoyl phosphate + L-aspartate -> N-carbamoyl-L-aspartate + phosphate + H+ | CCO-CYTOSOL | - | PCH_Pc21g21940 | -
no name ENZRXN66-204 | H+ + N-carbamoyl-L-aspartate -> H2O + (S)-dihydroorotate | CCO-CYTOSOL | - | PCH_Pc21g21940 | -

Genes: PCH_Pc21g21940, PCH_Pc22g06970, N7525_002577, N7525_005539, pyrG, ura6, N7525_009991, N7525_008120, PCH_Pc13g07130, N7525_009621